# SapurV1A.0216s0150 targets

Organism: Salix purpurea
Source: PlantRegMap
Method: promoter scan with the factor's binding motif, no further support

Genes with the motif in their promoter (287):
SapurV1A.0001s0790, SapurV1A.0004s0910, SapurV1A.0005s0010, SapurV1A.0005s0050, SapurV1A.0005s0570, SapurV1A.0006s1390, SapurV1A.0007s0870, SapurV1A.0010s0330, SapurV1A.0012s0500, SapurV1A.0014s1250, SapurV1A.0015s0830, SapurV1A.0016s0850, SapurV1A.0017s0870, SapurV1A.0020s0410, SapurV1A.0020s0730, SapurV1A.0021s0920, SapurV1A.0023s0640, SapurV1A.0024s0070, SapurV1A.0024s0140, SapurV1A.0025s0590, SapurV1A.0029s0270, SapurV1A.0032s0380, SapurV1A.0032s0390, SapurV1A.0034s0240, SapurV1A.0034s0560,
SapurV1A.0037s0470, SapurV1A.0038s0170, SapurV1A.0039s0650, SapurV1A.0040s0220, SapurV1A.0042s0320, SapurV1A.0042s0330, SapurV1A.0044s0430, SapurV1A.0045s0140, SapurV1A.0048s0360, SapurV1A.0051s0340, SapurV1A.0052s0480, SapurV1A.0054s0440, SapurV1A.0056s0190, SapurV1A.0056s0290, SapurV1A.0059s0220, SapurV1A.0059s0330, SapurV1A.0061s0570, SapurV1A.0066s0510, SapurV1A.0068s0150, SapurV1A.0069s0350, SapurV1A.0070s0150, SapurV1A.0071s0290, SapurV1A.0072s0260, SapurV1A.0080s0370, SapurV1A.0085s0180,
SapurV1A.0088s0220, SapurV1A.0090s0220, SapurV1A.0092s0660, SapurV1A.0097s0200, SapurV1A.0099s0210, SapurV1A.0101s0360, SapurV1A.0104s0290, SapurV1A.0109s0010, SapurV1A.0110s0060, SapurV1A.0110s0440, SapurV1A.0113s0260, SapurV1A.0118s0200, SapurV1A.0119s0110, SapurV1A.0120s0120, SapurV1A.0125s0560, SapurV1A.0128s0300, SapurV1A.0129s0320, SapurV1A.0130s0430, SapurV1A.0131s0010, SapurV1A.0132s0210, SapurV1A.0135s0590, SapurV1A.0136s0340, SapurV1A.0139s0410, SapurV1A.0153s0030, SapurV1A.0161s0260,
SapurV1A.0164s0120, SapurV1A.0164s0180, SapurV1A.0166s0400, SapurV1A.0167s0330, SapurV1A.0168s0310, SapurV1A.0171s0490, SapurV1A.0173s0180, SapurV1A.0184s0070, SapurV1A.0187s0120, SapurV1A.0188s0450, SapurV1A.0194s0220, SapurV1A.0204s0030, SapurV1A.0210s0110, SapurV1A.0213s0010, SapurV1A.0213s0410, SapurV1A.0214s0260, SapurV1A.0215s0240, SapurV1A.0216s0030, SapurV1A.0229s0210, SapurV1A.0234s0160, SapurV1A.0237s0300, SapurV1A.0252s0130, SapurV1A.0263s0150, SapurV1A.0263s0300, SapurV1A.0264s0270,
SapurV1A.0267s0300, SapurV1A.0269s0030, SapurV1A.0274s0080, SapurV1A.0275s0170, SapurV1A.0280s0300, SapurV1A.0280s0310, SapurV1A.0281s0250, SapurV1A.0282s0080, SapurV1A.0283s0350, SapurV1A.0298s0030, SapurV1A.0298s0150, SapurV1A.0299s0100, SapurV1A.0299s0110, SapurV1A.0299s0170, SapurV1A.0301s0050, SapurV1A.0302s0220, SapurV1A.0321s0030, SapurV1A.0321s0040, SapurV1A.0324s0050, SapurV1A.0326s0200, SapurV1A.0326s0460, SapurV1A.0352s0020, SapurV1A.0352s0140, SapurV1A.0356s0070, SapurV1A.0359s0280,
SapurV1A.0378s0170, SapurV1A.0387s0010, SapurV1A.0392s0090, SapurV1A.0392s0130, SapurV1A.0392s0180, SapurV1A.0393s0130, SapurV1A.0394s0060, SapurV1A.0394s0150, SapurV1A.0395s0010, SapurV1A.0405s0080, SapurV1A.0410s0170, SapurV1A.0411s0280, SapurV1A.0413s0140, SapurV1A.0415s0010, SapurV1A.0421s0130, SapurV1A.0423s0150, SapurV1A.0424s0050, SapurV1A.0424s0090, SapurV1A.0425s0140, SapurV1A.0425s0240, SapurV1A.0434s0040, SapurV1A.0441s0190, SapurV1A.0444s0230, SapurV1A.0468s0060, SapurV1A.0468s0100,
SapurV1A.0468s0280, SapurV1A.0474s0250, SapurV1A.0477s0030, SapurV1A.0483s0120, SapurV1A.0484s0040, SapurV1A.0489s0060, SapurV1A.0497s0060, SapurV1A.0499s0010, SapurV1A.0501s0120, SapurV1A.0501s0130, SapurV1A.0508s0240, SapurV1A.0514s0300, SapurV1A.0519s0080, SapurV1A.0537s0040, SapurV1A.0554s0140, SapurV1A.0557s0240, SapurV1A.0583s0070, SapurV1A.0584s0040, SapurV1A.0588s0120, SapurV1A.0589s0070, SapurV1A.0593s0160, SapurV1A.0595s0100, SapurV1A.0605s0010, SapurV1A.0607s0070, SapurV1A.0607s0190,
SapurV1A.0613s0180, SapurV1A.0614s0180, SapurV1A.0619s0030, SapurV1A.0620s0090, SapurV1A.0626s0240, SapurV1A.0626s0250, SapurV1A.0634s0070, SapurV1A.0643s0070, SapurV1A.0645s0120, SapurV1A.0660s0080, SapurV1A.0668s0230, SapurV1A.0669s0060, SapurV1A.0686s0020, SapurV1A.0693s0050, SapurV1A.0695s0010, SapurV1A.0730s0080, SapurV1A.0734s0050, SapurV1A.0737s0050, SapurV1A.0761s0190, SapurV1A.0764s0090, SapurV1A.0768s0110, SapurV1A.0771s0050, SapurV1A.0773s0020, SapurV1A.0775s0120, SapurV1A.0785s0050,
SapurV1A.0802s0110, SapurV1A.0829s0060, SapurV1A.0835s0150, SapurV1A.0844s0030, SapurV1A.0878s0150, SapurV1A.0888s0030, SapurV1A.0923s0020, SapurV1A.0936s0030, SapurV1A.0939s0080, SapurV1A.0953s0080, SapurV1A.0954s0020, SapurV1A.0958s0120, SapurV1A.0964s0040, SapurV1A.0993s0130, SapurV1A.1000s0120, SapurV1A.1016s0060, SapurV1A.1033s0020, SapurV1A.1033s0030, SapurV1A.1045s0010, SapurV1A.1067s0020, SapurV1A.1088s0090, SapurV1A.1094s0040, SapurV1A.1099s0090, SapurV1A.1100s0020, SapurV1A.1110s0010,
SapurV1A.1116s0010, SapurV1A.1140s0050, SapurV1A.1152s0100, SapurV1A.1164s0080, SapurV1A.1173s0100, SapurV1A.1212s0010, SapurV1A.1221s0120, SapurV1A.1223s0010, SapurV1A.1229s0090, SapurV1A.1237s0080, SapurV1A.1239s0090, SapurV1A.1252s0020, SapurV1A.1294s0030, SapurV1A.1345s0070, SapurV1A.1377s0060, SapurV1A.1396s0050, SapurV1A.1403s0060, SapurV1A.1405s0020, SapurV1A.1445s0090, SapurV1A.1459s0010, SapurV1A.1497s0020, SapurV1A.1530s0020, SapurV1A.1540s0040, SapurV1A.1612s0060, SapurV1A.1617s0010,
SapurV1A.1622s0050, SapurV1A.1623s0020, SapurV1A.1628s0010, SapurV1A.1630s0050, SapurV1A.1631s0040, SapurV1A.1657s0050, SapurV1A.1659s0010, SapurV1A.1832s0020, SapurV1A.1842s0010, SapurV1A.1909s0010, SapurV1A.1964s0020, SapurV1A.1990s0020, SapurV1A.1998s0020, SapurV1A.2048s0020, SapurV1A.2094s0040, SapurV1A.2169s0020, SapurV1A.2176s0030, SapurV1A.2241s0040, SapurV1A.2468s0010, SapurV1A.2479s0020, SapurV1A.2630s0010, SapurV1A.2630s0020, SapurV1A.2655s0010, SapurV1A.2782s0010, SapurV1A.2871s0010,
SapurV1A.3269s0010, SapurV1A.3619s0010, SapurV1A.3907s0020, SapurV1A.3951s0010, SapurV1A.4004s0010, SapurV1A.4039s0010, SapurV1A.4128s0010, SapurV1A.4377s0020, SapurV1A.5059s0020, SapurV1A.5148s0010, SapurV1A.5164s0010, SapurV1A.6230s0020
